Organism: Solanum pennellii
Source: SpennelliiCyc enzyme list, placed on PMN pathways by enzyme name (computationally predicted pathway/genome database)

Reactions in order:
1. 5-phospho-α-D-ribose 1-diphosphate + uracil => diphosphate + UMP (EC 2.4.2.9)
   enzyme: uracil phosphoribosyltransferase, encoded by Sopen02g017000, Sopen07g034080, Sopen09g006020, Sopen10g001830, Sopen06g024100
2. ATP + UMP => ADP + UDP (EC 2.7.4.22, 2.7.4.14)
   enzyme: UMP kinase, encoded by Sopen08g025880, Sopen09g003640, Sopen03g020810, Sopen03g023410, Sopen01g035340
3. ATP + UDP => ADP + UTP (EC 2.7.4.6)
   no enzyme is linked to this step in the database
4. ATP + UTP + L-glutamine + H2O => 2 H+ + ADP + phosphate + CTP + L-glutamate (EC 6.3.4.2)
   enzyme: CTP synthetase, encoded by Sopen01g042080, Sopen01g052830, Sopen02g026850, Sopen02g033630, Sopen02g033700, Sopen02g033740, Sopen01g025830, Sopen01g031430

Genes (18): Sopen02g017000, Sopen07g034080, Sopen09g006020, Sopen10g001830, Sopen06g024100, Sopen08g025880, Sopen09g003640, Sopen03g020810, Sopen03g023410, Sopen01g035340, Sopen01g042080, Sopen01g052830, Sopen02g026850, Sopen02g033630, Sopen02g033700, Sopen02g033740, Sopen01g025830, Sopen01g031430

The pathway described above is: superpathway of pyrimidine nucleobases salvage

Identifier: PWY-7208
Pathway class: Pyrimidine Nucleotide Salvage
Sub-pathways: pyrimidine nucleobases salvage I; UTP and CTP de novo biosynthesis
Evidence in the reference record: computational

Summary (from the reference record of this pathway):
General Background The essential ribonucleoside triphosphates (UTP and CTP) can be synthesized either de novo (see superpathway of pyrimidine ribonucleotides de novo biosynthesis) or by utilizing free pyrimidine bases (uracil and cytosine) or their nucleosides (uridine and cytidine) by importing them from the environment. Both free bases and nucleosides can be imported into the cell by specialized transporters [PMID 8982282, 22616996, 22857534]. On the other hand, nucleotides (which are phosphorylated) can not be imported due to their negative charge, and thus can not be salvaged from the environment. Salvage is very important for many types of organisms and cells. Studies with the plant Arabidopsis thaliana showed that uracil salvage is necessary for early development [PMID 19563437] and that uridine salvage plays a crucial role in photoassimilate allocation and partioning [PMID 21828290]. The inability to salvage uracil caused a light-dependent dramatic pale-green to albino phenotype, dwarfism and the inability to produce viable progeny in loss-of-function mutants [PMID 19563437]. In mammals it is generally accepted that only the liver and kidney maintain de novo pyrimidine and purine synthesis, and supply other tissues and organs, including the brain, with pyrimidine nucleosides (mainly uridine) and purine nucleosides and bases for nucleotide synthesis [PMID 11782482, 15772079, 16769123]. Any of the pyrimidine bases and pyrimidine nucleosides can in theory serve as a total source of pyrimidine for ribonucleoside triphosphates biosynthesis (and subsequently for deoxyribonucleoside triphosphates synthesis). It is well documented that yeast prefer to salvage nucleobases, while animals prefer the salvage of nucleosides. About This Pathway The key enzyme in the salvage of the pyrimidine nucleobase uracil is (uracil phosphoribosyltransferase (EC 2.4.2.9) (UPRT), which transfers a phosphoribosyl group from 5-phospho-α-D-ribose 1-diphosphate (PRPP) to uracil, generating UMP in a single step. The enzyme is found in archaea, bacteria, lower eukaryotes and plants [PMID 16660311, 216696, 2189783, 8856065, 11773618, 14658380]. This pathway was shown to be the major route for uracil salvage in potato tubers [PMID 12244448]. Mammals lack the enzyme, and thereby are unable to perform the one-step salvage of uracil [PMID 15685165] and are limited to recycling pyrimidine nucleosides via uridine kinases (see pyrimidine ribonucleosides salvage I). Some archaea, bacteria and lower eukaryotes that possess the enzyme cytosine deaminase (EC 3.5.4.1) are also able to salvage exogenously supplied cytosine by converting it to uracil (see pyrimidine nucleobases salvage II). Once the nucleobases are converted to UMP, it can be phosphorylated to form the RNA building blocks UTP and CTP by the enzymes that participate in the de novo biosynthetic pathway, as described in the pathway UTP and CTP de novo biosynthesis.
